Organism: Bos taurus

Inferred computationally, by protein orthology, from the curated human pathway; names of forms and residue numbers follow that pathway's proteins.

Steps, following the curated links (steps without a link are placed after those that make their inputs):

1. SEPT4 binds XIAP
Inputs: XIAP + SEPT4 dimer
Outputs: SEPT4 dimer:XIAP
Compartment: cytosol
Where:
  SEPT4 dimer = complex of 2 SEPTIN4
  SEPT4 dimer:XIAP = complex of 2 SEPTIN4, XIAP
Evidence (PubMed): 15029247, 21695558, 21949740
Follows, from another pathway: Release of SEPT4 from mitochondria

2. XIAP binds CASP7
Inputs: 2 XIAP + Caspase-7
Outputs: XIAP:Caspase-7
Compartment: cytosol
Inhibited by: DIABLO dimer
Where:
  Caspase-7 = complex of 2 CASP7(24-198):CASP7(207-303)
  CASP7(24-198):CASP7(207-303) = complex of CASP7(24-198), CASP7(207-303)
  XIAP:Caspase-7 = complex of 2 XIAP, Caspase-7
  DIABLO dimer = complex of 2 DIABLO
Evidence (PubMed): 15650747, 18521960, 11257231, 11257230
Follows, from another pathway: Cleavage of Procaspase-7 by the apoptosome

3. XIAP binds CASP3
Inputs: Caspase-3 + 2 XIAP
Outputs: XIAP:Caspase-3
Compartment: cytosol
Inhibited by: DIABLO:XIAP:Caspase-3
Where:
  Caspase-3 = complex of 2 CASP3(29-175):CASP3(176-277)
  CASP3(29-175):CASP3(176-277) = complex of CASP3(29-175), CASP3(176-277)
  XIAP:Caspase-3 = complex of Caspase-3, 2 XIAP
  DIABLO:XIAP:Caspase-3 = complex of XIAP:Caspase-3, DIABLO dimer
Evidence (PubMed): 15650747, 11257231, 11230124
Follows, from another pathway: Cleavage of Procaspase-3 by the apoptosome

Members (sub-pathways included) (5): CASP3, CASP7, DIABLO, SEPTIN4, XIAP

Name of the pathway: SMAC, XIAP-regulated apoptotic response
Reactome R-BTA-111469

Parent pathway: Apoptotic factor-mediated response
Contains the pathways:
- SMAC (DIABLO) binds to IAPs (followed by: SMAC(DIABLO)-mediated dissociation of IAP:caspase complexes)
- SMAC(DIABLO)-mediated dissociation of IAP:caspase complexes

Evidence (PubMed): 15077149, 12042762